Organism: Psychrobacter arcticus 273-4. Proteins placed by automatic annotation (unreviewed entries).

Sub-pathway: UMP from uracil
Step 1 of 1: uracil phosphoribosyltransferase (EC 2.4.2.9). Genes: upp (Psyc_1967, Q4FQ94)
  UMP + diphosphate = 5-phospho-alpha-D-ribose 1-diphosphate + uracil [RHEA:13017]

Pathway: UMP biosynthesis via salvage pathway (pyrimidine metabolism) in Psychrobacter arcticus 273-4.
